Organism: Lachnoanaerobaculum umeaense DSM 23576, genome GCF_003589745.1 (Clostridia); 8 of 12 orthologous groups of one pathway present.

- AtpA, FoF1-type ATP synthase, alpha subunit (COG0056; EC 7.1.2.2): D4A81_RS01380 (WP_111523867.1, 499 aa)
- AtpD, FoF1-type ATP synthase, beta subunit (COG0055; EC 7.1.2.2): D4A81_RS01390 (WP_111523869.1, 463 aa)
- AtpG, FoF1-type ATP synthase, gamma subunit (COG0224; EC 7.1.2.2): D4A81_RS01385 (WP_111523868.1, 288 aa)
- AtpH, FoF1-type ATP synthase, delta subunit (COG0712; EC 7.1.2.2): D4A81_RS01375 (WP_111523866.1, 177 aa)
- AtpC, FoF1-type ATP synthase, epsilon subunit (COG0355; EC 7.1.2.2): D4A81_RS01395 (WP_111523870.1, 133 aa)
- AtpB, FoF1-type ATP synthase, membrane subunit a (COG0356; EC 7.1.2.2): D4A81_RS01360 (WP_111523864.1, 242 aa)
- AtpF, FoF1-type ATP synthase, membrane subunit b or b' (COG0711; EC 7.1.2.2): D4A81_RS01370 (WP_111523865.1, 171 aa)
- AtpE, FoF1-type ATP synthase, membrane subunit c/Archaeal/vacuolar-type H+-ATPase, subunit K (COG0636; EC 7.1.2.2): D4A81_RS01365 (WP_007594440.1, 85 aa)
Not found in this genome: AtpI (COG3312), AtpZ (COG5336), Atp1 (COG5756), AtpR (COG5757)

Pathway or system: FoF1-type ATP synthase.
